kidney failure pathway
Rattus rattus, Rat Genome Database Pathway Ontology annotations

Renal failure implies the loss of kidney function. It can be acute and rapidly progressing, or chronic with slow progression. Chronic renal failure may involve a number of kidney diseases and end-stage renal failure is the ultimate consequence.

Identifier: PW:0000301
Synonyms: renal failure pathway
Parent terms: is a kidney disease pathway
Evidence codes: ISO sequence orthology

Genes annotated directly (1):
- Soat2 (sterol O-acyltransferase 2): ISO PMID:12217884
